MapMan bin: Phytohormone action > abscisic acid > biosynthesis > xanthoxin oxidase (ABA2)
Species: Oropetium thomaeum
Database: MapMan bin assignment (PLAZA 5.0)
Identifier: 11.1.1.5
Parent bin: Phytohormone action > abscisic acid > biosynthesis

Genes assigned to this bin (1):
- Ot_Chr10_g17064
